# Amino acid metabolism > degradation > branched-chain amino acid > branched-chain alpha-keto acid dehydrogenase complex

Organism: Digitaria exilis
Source: MapMan bin assignment (PLAZA 5.0)

Amino acid metabolism > degradation > branched-chain amino acid > branched-chain alpha-keto acid dehydrogenase complex > E1 2-oxoisovalerate dehydrogenase subcomplex (4):
- Dexi2B01G0003830
- Dexi2A01G0004030
- Dexi3B01G0004960
- Dexi3A01G0004910

Amino acid metabolism > degradation > branched-chain amino acid > branched-chain alpha-keto acid dehydrogenase complex > lipoamide acyltransferase component E2 (2):
- Dexi5A01G0014500
- Dexi5B01G0014710

Amino acid metabolism > degradation > branched-chain amino acid > branched-chain alpha-keto acid dehydrogenase complex > dihydrolipoamide dehydrogenase component E3 (4):
- Dexi5A01G0014940
- Dexi5B01G0015100
- DexiUA01G0008520
- DexiUA01G0026490

Identifier: 4.2.7.2
Parent bin: Amino acid metabolism > degradation > branched-chain amino acid
Child terms with annotated genes: Amino acid metabolism > degradation > branched-chain amino acid > branched-chain alpha-keto acid dehydrogenase complex > E1 2-oxoisovalerate dehydrogenase subcomplex (4); Amino acid metabolism > degradation > branched-chain amino acid > branched-chain alpha-keto acid dehydrogenase complex > lipoamide acyltransferase component E2 (2); Amino acid metabolism > degradation > branched-chain amino acid > branched-chain alpha-keto acid dehydrogenase complex > dihydrolipoamide dehydrogenase component E3 (4)
